Organism: Pantoea latae. Proteins placed by automatic annotation (unreviewed entries).

Member: dTDP-4-dehydrorhamnose reductase (EC 1.1.1.133). Genes: B2J69_15265 (A0A1V9DFH6)
  dTDP-beta-L-rhamnose + NADP(+) = dTDP-4-dehydro-beta-L-rhamnose + NADPH + H(+) [RHEA:21796]
Member: UDP-N-acetylglucosamine--undecaprenyl-phosphate N-acetylglucosaminephosphotransferase (EC 2.7.8.33). Genes: wecA (B2J69_23115, A0A1V9D6X2)
  di-trans,octa-cis-undecaprenyl phosphate + UDP-N-acetyl-alpha-D-glucosamine = N-acetyl-alpha-D-glucosaminyl-di-trans,octa-cis-undecaprenyl diphosphate + UMP [RHEA:28090]

Pathway: LPS O-antigen biosynthesis (bacterial outer membrane biogenesis) in Pantoea latae.
